# Nfasc
Organism: Mus musculus (translated from human by orthology)
Identifier: A0A087WPX3

Regulation collected from pathway and interaction resources:
1. Cntn1 (Contactin-1) acts on Nfasc [Cellinker, Wang; PMID 32589946]
2. Lingo4 acts on Nfasc [Cellinker; PMID 32589946]
3. Nrp2 (Neuropilin-2) acts on Nfasc [Cellinker; PMID 32589946]
4. Prkca inhibits Nfasc [CA1, Cui2007, Wang; PMID 8999969]
5. Signalling regulators without a cited paper, each acts on Nfasc: Atm [SPIKE]
6. Ar (Androgen receptor) regulates transcription of Nfasc [HTRIdb; PMID 20610535]
7. Binding partners, no direction known: Abl1 [DOMINO, SPIKE; PMID 17474147]; Cntnap1 [HPRD, Wang; PMID 11839274]; Crk [DOMINO, SPIKE; PMID 17474147]; Fyn [DOMINO, SPIKE; PMID 17474147]; Nck1 [DOMINO, SPIKE; PMID 17474147]